Pathway: Base excision repair - Brachybacterium avium
KEGG pathway brv03410
Organism: Brachybacterium avium (Prokaryotes > Bacteria > Actinomycetota > Brachybacterium)
Genes are placed on KEGG's reference pathway by orthology. The organism may not use every step.
Only part of this genome's gene assignments is listed here.
Class: Genetic Information Processing > Replication and repair

Base excision repair (BER) is the predominant DNA damage repair pathway for the processing of small base lesions, derived from oxidation and alkylation damages. BER is normally defined as DNA repair initiated by lesion-specific DNA glycosylases and completed by either of the two sub-pathways: short-patch BER where only one nucleotide is replaced and long-patch BER where 2-13 nucleotides are replaced. Each sub-pathway of BER relies on the formation of protein complexes that assemble at the site of the DNA lesion and facilitate repair in a coordinated fashion. This process of complex formation appears to provide an increase in specificity and efficiency to the BER pathway, thereby facilitating the maintenance of genome integrity by preventing the accumulation of highly toxic repair intermediates.

Genes:
  CFK39_01235: 3-methyladenine DNA glycosylase [K01246; EC 3.2.2.20]
